Pathway: Base excision repair - Corynebacterium ureicelerivorans
KEGG pathway cuv03410
Organism: Corynebacterium ureicelerivorans (Prokaryotes > Bacteria > Actinomycetota > Corynebacterium)
Genes are placed on KEGG's reference pathway by orthology. The organism may not use every step.
Class: Genetic Information Processing > Replication and repair

Base excision repair (BER) is the predominant DNA damage repair pathway for the processing of small base lesions, derived from oxidation and alkylation damages. BER is normally defined as DNA repair initiated by lesion-specific DNA glycosylases and completed by either of the two sub-pathways: short-patch BER where only one nucleotide is replaced and long-patch BER where 2-13 nucleotides are replaced. Each sub-pathway of BER relies on the formation of protein complexes that assemble at the site of the DNA lesion and facilitate repair in a coordinated fashion. This process of complex formation appears to provide an increase in specificity and efficiency to the BER pathway, thereby facilitating the maintenance of genome integrity by preventing the accumulation of highly toxic repair intermediates.

Genes:
- CUREI_00745: endonuclease III [K10773; EC 3.2.2.-, 4.2.99.18]
- CUREI_05515: uracil-DNA glycosylase [K03648; EC 3.2.2.27]
- CUREI_09725: adenine glycosylase [K03575; EC 3.2.2.31]
- CUREI_03910: 3-methyladenine DNA glycosylase [K03652; EC 3.2.2.21]
- CUREI_07620: 5-hydroxymethyluracil DNA glycosylase [K10563; EC 3.2.2.23, 4.2.99.18]
- CUREI_03620: endonuclease [K05522; EC 3.2.2.-, 4.2.99.18]
- CUREI_03795: DNA-3-methyladenine glycosidase [K01246; EC 3.2.2.20]
- CUREI_05255: DNA glycosylase [K03649; EC 3.2.2.28]
- CUREI_02135: exodeoxyribonuclease III [K01142; EC 3.1.11.2]
- CUREI_09940: exodeoxyribonuclease III [K01142; EC 3.1.11.2]
- CUREI_05630: DNA polymerase I [K02335; EC 2.7.7.7]
- CUREI_05210: DNA ligase [K01972; EC 6.5.1.2]
